Tyrosine, Tryptophan, and Phenylalanine Metabolism in Parvibaculum lavamentivorans DS 1
Subsystem of EMBL GEMs Parvibaculum lavamentivorans DS 1, a genome-scale metabolic model of Parvibaculum lavamentivorans DS 1. It holds 20 reactions and 23 genes.
The model file names no subsystems; reactions are grouped by the subsystem or pathway that their identifiers have in BiGG, VMH, KEGG or MetaCyc, so a group may be only a fragment of its pathway.

1. 3-deoxy-D-arabino-heptulosonate 7-phosphate synthetase (DDPA), EC 2.5.1.54
   D-Erythrose 4-phosphate + H2O + Phosphoenolpyruvate => 2-Dehydro-3-deoxy-D-arabino-heptonate 7-phosphate + Phosphate  (cytosol)
   Genes: WP_012109973.1

2. 3-dehydroquinate synthase (DHQS), EC 4.2.3.4
   2-Dehydro-3-deoxy-D-arabino-heptonate 7-phosphate => 3-Dehydroquinate + Phosphate  (cytosol)
   Genes: WP_012110629.1

3. 3-dehydroquinate dehydratase, irreversible (DHQTi), EC 4.2.1.10
   3-Dehydroquinate => 3-Dehydroshikimate + H2O  (cytosol)
   Genes: WP_012112223.1

4. Shikimate dehydrogenase (SHK3Dr), EC 1.1.1.282
   3-Dehydroshikimate + H+ + NADPH <=> NADP+ + Shikimate  (cytosol)
   Genes: WP_012110142.1

5. Shikimate kinase (SHKK), EC 2.7.1.71
   ATP + Shikimate => ADP + H+ + Shikimate 5-phosphate  (cytosol)
   Genes: WP_012110630.1

6. 3-phosphoshikimate 1-carboxyvinyltransferase (PSCVT), EC 2.5.1.19
   Phosphoenolpyruvate + Shikimate 5-phosphate <=> 5-O-(1-Carboxyvinyl)-3-phosphoshikimate + Phosphate  (cytosol)
   Genes: WP_011995065.1

7. Chorismate synthase (CHORS), EC 4.2.3.5
   5-O-(1-Carboxyvinyl)-3-phosphoshikimate => Chorismate + Phosphate  (cytosol)
   Genes: WP_012109658.1

8. Anthranilate synthase (ANS), EC 4.1.3.27
   Chorismate + L-Glutamine => Anthranilate + L-Glutamate + H+ + Pyruvate  (cytosol)
   Genes: WP_012110470.1 or (WP_012112098.1 and WP_012112103.1)

9. Anthranilate phosphoribosyltransferase (ANPRT), EC 2.4.2.18
   Anthranilate + 5-Phospho-alpha-D-ribose 1-diphosphate => Diphosphate + N-(5-Phospho-D-ribosyl)anthranilate  (cytosol)
   Genes: WP_012110470.1 or WP_012112104.1

10. Phosphoribosylanthranilate isomerase (irreversible) (PRAIi), EC 5.3.1.24
   N-(5-Phospho-D-ribosyl)anthranilate => 1-(2-Carboxyphenylamino)-1-deoxy-D-ribulose 5-phosphate  (cytosol)
   Genes: WP_011995058.1

11. Indole-3-glycerol-phosphate synthase (IGPS), EC 4.1.1.48
   1-(2-Carboxyphenylamino)-1-deoxy-D-ribulose 5-phosphate + H+ => C'-(3-Indolyl)-glycerol 3-phosphate + CO2 + H2O  (cytosol)
   Genes: WP_012112105.1

12. Tryptophan synthase (indoleglycerol phosphate) (TRPS1), EC 4.2.1.20
   C'-(3-Indolyl)-glycerol 3-phosphate + L-Serine => Glyceraldehyde 3-phosphate + H2O + L-Tryptophan  (cytosol)
   Genes: WP_011995056.1 and WP_011995057.1

13. Tryptophan synthase (indoleglycerol phosphate) (TRPS3), EC 4.2.1.20
   C'-(3-Indolyl)-glycerol 3-phosphate => Glyceraldehyde 3-phosphate + Indole  (cytosol)
   Genes: WP_011995056.1

14. Tryptophan synthase (indole) (TRPS2), EC 4.2.1.20
   Indole + L-Serine => H2O + L-Tryptophan  (cytosol)
   Genes: WP_011995057.1

15. Phenylalanine transaminase (PHETA1), EC 2.6.1.9
   2-Oxoglutarate + L-Phenylalanine <=> L-Glutamate + Phenylpyruvate  (cytosol)
   Genes: WP_012110123.1 or WP_012110490.1 or WP_012111191.1 or WP_012111220.1 or WP_012112175.1

16. Tyrosine transaminase (TYRTA), EC 2.6.1.1, 2.6.1.5, 2.6.1.57
   2-Oxoglutarate + L-Tyrosine <=> 3-(4-Hydroxyphenyl)pyruvate + L-Glutamate  (cytosol)
   Genes: WP_012110123.1 or WP_012110490.1 or WP_012111220.1 or WP_012112175.1

17. Indolepyruvate ferredoxin oxidoreductase (phenylpyvurate) (IOR2b)
   CoA + Phenylpyruvate + Ferredoxin (oxidized form 4:2) <=> CO2 + H+ + Phenylacetyl-CoA + Ferredoxin (reduced form 4:2)  (cytosol)

18. Chorismate mutase (CHORM), EC 5.4.99.5
   Chorismate => Prephenate  (cytosol)
   Genes: WP_012110489.1

19. Prephenate dehydrogenase (PPND), EC 1.3.1.12
   NAD+ + Prephenate => 3-(4-Hydroxyphenyl)pyruvate + CO2 + NADH  (cytosol)
   Genes: WP_011995065.1 or WP_012110491.1

20. Prephenate dehydratase (PPNDH), EC 4.2.1.91
   H+ + Prephenate => CO2 + H2O + Phenylpyruvate  (cytosol)
   Genes: WP_011995166.1 or WP_012110489.1